Gut microbiome atlas model msp_0607: Butanoate metabolism
Organism: unclassified Prevotellaceae (metagenomic species pangenome msp_0607)
4 reactions.
The model file names no subsystems; reactions are grouped by the subsystem or pathway that their identifiers have in BiGG, VMH, KEGG or MetaCyc, so a group may be only a fragment of its pathway.

- NADH + H+ + 4-Oxobutanoate -> NAD + 4-Hydroxybutanoate in the cytosol. 4-Hydroxybutanoate:NAD+ oxidoreductase (EC 1.1.1.61), no gene assigned.
- Acetyl-CoA + 4-Hydroxybutanoate <-> Acetate + 4-Hydroxybutyryl-CoA in the cytosol. acetyl-CoA: 4-hydroxybutanoate CoA transferase (EC 2.8.3.-), no gene assigned.
- 4-Hydroxybutyryl-CoA <-> H2O + 3-Butenoyl-CoA in the cytosol. 4-hydroxybutyryl-CoA dehydratase (EC 4.2.1.120), no gene assigned.
- 3-Butenoyl-CoA <-> Crotonyl-CoA in the cytosol. Vinylacetyl-CoA delta3-delta2-isomerase (EC 5.3.3.3), no gene assigned.